Iron-sulfur cluster biosynthesis in Qiania dongpingensis

Class: Cofactor biosynthesis. Proteins placed by automatic annotation (unreviewed entries).

Member: cysteine desulfurase (EC 2.8.1.7). Genes: nifS (H9Q78_13160, A0A7G9G3I5)
  (sulfur carrier)-H + L-cysteine = (sulfur carrier)-SH + L-alanine [RHEA:43892]
